# NECTIN2
Organism: Ovis aries

Receptors in cell-cell communication lists:
- CD226: listed by ConnectomeDB2025; inferred from the human pair; PMID 15039383, 15607800, 30888046
- PVRIG: listed by ConnectomeDB2025; inferred from the human pair; PMID 26755705, 30659054, 33147937
- TIGIT: listed by ConnectomeDB2025; inferred from the human pair; PMID 19815499, 28515320, 37542773